Organism: Oryza sativa Japonica Group

Ligands in cell-cell communication lists:
Os01g0915200 (Cysteine proteinase inhibitor 4): listed by PlantPhoneDB; from orthologs
Os01g0915401 (Cysteine proteinase inhibitor 5): listed by PlantPhoneDB; from orthologs
Os04g0350100 (Cysteine proteinase inhibitor 10): listed by PlantPhoneDB; from orthologs
Q7XPW9: listed by PlantPhoneDB; from orthologs

Receptor: Os06g0194000